# Protein translocation > nucleus > nucleocytoplasmic transport > nuclear pore complex (NPC) > nuclear basket

Organism: Medicago truncatula
Source: MapMan bin assignment (PLAZA 5.0)

Protein translocation > nucleus > nucleocytoplasmic transport > nuclear pore complex (NPC) > nuclear basket > nucleoporin (NUP50) (1):
- Medtr4g011930

Protein translocation > nucleus > nucleocytoplasmic transport > nuclear pore complex (NPC) > nuclear basket > nucleoporin (NUA) (1):
- Medtr2g063480

Protein translocation > nucleus > nucleocytoplasmic transport > nuclear pore complex (NPC) > nuclear basket > nucleoporin (NUP1/NUP136) (2):
Medtr1g040610, Medtr1g090340

Identifier: 23.5.1.1.5
Parent bin: Protein translocation > nucleus > nucleocytoplasmic transport > nuclear pore complex (NPC)
Child terms with annotated genes: Protein translocation > nucleus > nucleocytoplasmic transport > nuclear pore complex (NPC) > nuclear basket > nucleoporin (NUP50) (1); Protein translocation > nucleus > nucleocytoplasmic transport > nuclear pore complex (NPC) > nuclear basket > nucleoporin (NUA) (1); Protein translocation > nucleus > nucleocytoplasmic transport > nuclear pore complex (NPC) > nuclear basket > nucleoporin (NUP1/NUP136) (2)
